A KEGG organism pathway
Organism: Loxodonta africana (African savanna elephant) (Eukaryotes > Animals > Mammals > Proboscidea)
Derived from the reference map by orthology, which does not show that the pathway is active here.

Reaction sequence 1:
1. (6Z,9Z,12Z,15Z,18Z,21Z)-Tetracosahexaenoyl-CoA => (2E,6Z,9Z,12Z,15Z,18Z,21Z)-Tetracosaheptaenoyl-CoA. (6Z,9Z,12Z,15Z,18Z,21Z)-Tetracosahexaenoyl-CoA + Oxygen <=> (2E,6Z,9Z,12Z,15Z,18Z,21Z)-Tetracosaheptaenoyl-CoA + Hydrogen peroxide (R07934, EC 1.3.3.6). Catalysed by acyl-CoA oxidase: ACOX1 (100676729), ACOX3 (100668073).
2. (2E,6Z,9Z,12Z,15Z,18Z,21Z)-Tetracosaheptaenoyl-CoA => (3R,6Z,9Z,12Z,15Z,18Z,21Z)-3-Hydroxytetracosahexaenoyl-CoA. (3R,6Z,9Z,12Z,15Z,18Z,21Z)-3-Hydroxytetracosahexaenoyl-CoA <=> (2E,6Z,9Z,12Z,15Z,18Z,21Z)-Tetracosaheptaenoyl-CoA + H2O (R07935, EC 4.2.1.119). Catalysed by (3R)-3-hydroxyacyl-CoA dehydrogenase / 3a,7a,12a-trihydroxy-5b-cholest-24-enoyl-CoA hydratase / enoyl-CoA hydratase 2: HSD17B4 (100659299).
3. (3R,6Z,9Z,12Z,15Z,18Z,21Z)-3-Hydroxytetracosahexaenoyl-CoA => (6Z,9Z,12Z,15Z,18Z,21Z)-3-Oxotetracosahexaenoyl-CoA. (3R,6Z,9Z,12Z,15Z,18Z,21Z)-3-Hydroxytetracosahexaenoyl-CoA + NAD+ <=> (6Z,9Z,12Z,15Z,18Z,21Z)-3-Oxotetracosahexaenoyl-CoA + NADH + H+ (R07936, EC 1.1.1.-). Catalysed by (3R)-3-hydroxyacyl-CoA dehydrogenase / 3a,7a,12a-trihydroxy-5b-cholest-24-enoyl-CoA hydratase / enoyl-CoA hydratase 2: HSD17B4.
4. (6Z,9Z,12Z,15Z,18Z,21Z)-3-Oxotetracosahexaenoyl-CoA => (4Z,7Z,10Z,13Z,16Z,19Z)-Docosahexaenoyl-CoA. (4Z,7Z,10Z,13Z,16Z,19Z)-Docosahexaenoyl-CoA + Acetyl-CoA <=> CoA + (6Z,9Z,12Z,15Z,18Z,21Z)-3-Oxotetracosahexaenoyl-CoA (R07937, EC 2.3.1.16, 2.3.1.176). Catalysed by acetyl-CoA acyltransferase 1: ACAA1 (100667518); sterol carrier protein 2: SCP2 (100666078).
5. New starting compound: (6Z,9Z,12Z,15Z,18Z)-Tetracosapentaenoyl-CoA => (2E,6Z,9Z,12Z,15Z,18Z)-Tetracosahexaenoyl-CoA. (6Z,9Z,12Z,15Z,18Z)-Tetracosapentaenoyl-CoA + Oxygen <=> (2E,6Z,9Z,12Z,15Z,18Z)-Tetracosahexaenoyl-CoA + Hydrogen peroxide (R07950, EC 1.3.3.6). Catalysed by acyl-CoA oxidase: ACOX1, ACOX3.
6. (2E,6Z,9Z,12Z,15Z,18Z)-Tetracosahexaenoyl-CoA => (3R,6Z,9Z,12Z,15Z,18Z)-3-Hydroxytetracosapentaenoyl-CoA. (3R,6Z,9Z,12Z,15Z,18Z)-3-Hydroxytetracosapentaenoyl-CoA <=> (2E,6Z,9Z,12Z,15Z,18Z)-Tetracosahexaenoyl-CoA + H2O (R07951, EC 4.2.1.119). Catalysed by (3R)-3-hydroxyacyl-CoA dehydrogenase / 3a,7a,12a-trihydroxy-5b-cholest-24-enoyl-CoA hydratase / enoyl-CoA hydratase 2: HSD17B4.
7. (3R,6Z,9Z,12Z,15Z,18Z)-3-Hydroxytetracosapentaenoyl-CoA => (6Z,9Z,12Z,15Z,18Z)-3-Oxotetracosapentaenoyl-CoA. (3R,6Z,9Z,12Z,15Z,18Z)-3-Hydroxytetracosapentaenoyl-CoA + NAD+ <=> (6Z,9Z,12Z,15Z,18Z)-3-Oxotetracosapentaenoyl-CoA + NADH + H+ (R07952, EC 1.1.1.-). Catalysed by (3R)-3-hydroxyacyl-CoA dehydrogenase / 3a,7a,12a-trihydroxy-5b-cholest-24-enoyl-CoA hydratase / enoyl-CoA hydratase 2: HSD17B4.
8. (6Z,9Z,12Z,15Z,18Z)-3-Oxotetracosapentaenoyl-CoA => (4Z,7Z,10Z,13Z,16Z)-Docosapentaenoyl-CoA. (4Z,7Z,10Z,13Z,16Z)-Docosapentaenoyl-CoA + Acetyl-CoA <=> CoA + (6Z,9Z,12Z,15Z,18Z)-3-Oxotetracosapentaenoyl-CoA (R07953, EC 2.3.1.16, 2.3.1.176). Catalysed by acetyl-CoA acyltransferase 1: ACAA1; sterol carrier protein 2: SCP2.

Further reactions:
- (4Z,7Z,10Z,13Z,16Z,19Z)-Docosahexaenoyl-CoA => (4Z,7Z,10Z,13Z,16Z,19Z)-Docosahexaenoic acid. (4Z,7Z,10Z,13Z,16Z,19Z)-Docosahexaenoyl-CoA + H2O <=> CoA + (4Z,7Z,10Z,13Z,16Z,19Z)-Docosahexaenoic acid (R08180, EC 3.1.2.2). Catalysed by acyl-coenzyme A thioesterase 1/2/4: 100670605, ACOT4 (100670886).
- Palmitoyl-CoA => Hexadecanoic acid. Palmitoyl-CoA + H2O <=> CoA + Hexadecanoic acid (R01274, EC 3.1.2.2). Catalysed by acyl-coenzyme A thioesterase 1/2/4: 100670605, ACOT4; acyl-coenzyme A thioesterase 7: ACOT7 (100667124).
- Palmitoyl-CoA => 3-Oxostearoyl-CoA + CO2 + CoA. Malonyl-CoA + Palmitoyl-CoA <=> 3-Oxostearoyl-CoA + CoA + CO2 (R07758, EC 2.3.1.199). Catalysed by elongation of very long chain fatty acids protein 6: ELOVL6 (100661059).
- 3-Oxostearoyl-CoA + NADPH + H+ => NADP+ + 3-Hydroxyoctadecanoyl-CoA. 3-Oxostearoyl-CoA + NADPH + H+ <=> 3-Hydroxyoctadecanoyl-CoA + NADP+ (R07759, EC 1.1.1.330). Catalysed by 17beta-estradiol 17-dehydrogenase / very-long-chain 3-oxoacyl-CoA reductase: HSD17B12 (100656306), 111749606.
- 3-Hydroxyoctadecanoyl-CoA => (2E)-Octadecenoyl-CoA. 3-Hydroxyoctadecanoyl-CoA <=> (2E)-Octadecenoyl-CoA + H2O (R07760, EC 4.2.1.134). Catalysed by very-long-chain (3R)-3-hydroxyacyl-CoA dehydratase: HACD3 (100666774), HACD4 (100663966), HACD2 (100677465), HACD1 (100673955).
- NADPH + H+ + (2E)-Octadecenoyl-CoA => Stearoyl-CoA. (2E)-Octadecenoyl-CoA + NADPH + H+ <=> Stearoyl-CoA + NADP+ (R07761, EC 1.3.1.93). Catalysed by very-long-chain enoyl-CoA reductase: TECR (100674918).
- Stearoyl-CoA => Oleoyl-CoA. Stearoyl-CoA + 2 Ferrocytochrome b5 + Oxygen + 2 H+ <=> Oleoyl-CoA + 2 Ferricytochrome b5 + 2 H2O (R02222, EC 1.14.19.1). Catalysed by stearoyl-CoA desaturase (Delta-9 desaturase): SCD (100663795), SCD5 (100655279).
- Oleoyl-CoA => (9Z)-Octadecenoic acid. Oleoyl-CoA + H2O <=> CoA + (9Z)-Octadecenoic acid (R08176, EC 3.1.2.2). Catalysed by acyl-coenzyme A thioesterase 1/2/4: 100670605, ACOT4; acyl-coenzyme A thioesterase 7: ACOT7.
- Linoleoyl-CoA => gamma-Linolenoyl-CoA. Linoleoyl-CoA + 2 Ferrocytochrome b5 + Oxygen + 2 H+ <=> gamma-Linolenoyl-CoA + 2 Ferricytochrome b5 + 2 H2O (R03814, EC 1.14.19.3). Catalysed by acyl-CoA 6-desaturase (Delta-6 desaturase): FADS2 (100677680).
- gamma-Linolenoyl-CoA => (6Z,9Z,12Z)-Octadecatrienoic acid. gamma-Linolenoyl-CoA + H2O <=> CoA + (6Z,9Z,12Z)-Octadecatrienoic acid (R08181, EC 3.1.2.2). Catalysed by acyl-coenzyme A thioesterase 1/2/4: 100670605, ACOT4; acyl-coenzyme A thioesterase 7: ACOT7.
- Linoleoyl-CoA => Linoleate. Linoleoyl-CoA + H2O <=> CoA + Linoleate (R08177, EC 3.1.2.2). Catalysed by acyl-coenzyme A thioesterase 1/2/4: 100670605, ACOT4; acyl-coenzyme A thioesterase 7: ACOT7.
- (9Z,12Z,15Z)-Octadecatrienoyl-CoA => (6Z,9Z,12Z,15Z)-Octadecatetraenoyl-CoA. (9Z,12Z,15Z)-Octadecatrienoyl-CoA + 2 Ferrocytochrome b5 + Oxygen + 2 H+ <=> (6Z,9Z,12Z,15Z)-Octadecatetraenoyl-CoA + 2 Ferricytochrome b5 + 2 H2O (R07933, EC 1.14.19.3). Catalysed by acyl-CoA 6-desaturase (Delta-6 desaturase): FADS2.
- (9Z,12Z,15Z)-Octadecatrienoyl-CoA => (9Z,12Z,15Z)-Octadecatrienoic acid. (9Z,12Z,15Z)-Octadecatrienoyl-CoA + H2O <=> CoA + (9Z,12Z,15Z)-Octadecatrienoic acid (R08178, EC 3.1.2.2). Catalysed by acyl-coenzyme A thioesterase 1/2/4: 100670605, ACOT4; acyl-coenzyme A thioesterase 7: ACOT7.
- Oleoyl-CoA => (6Z,9Z)-Octadecadienoyl-CoA. Oleoyl-CoA + 2 Ferrocytochrome b5 + Oxygen + 2 H+ <=> (6Z,9Z)-Octadecadienoyl-CoA + 2 Ferricytochrome b5 + 2 H2O (R12167, EC 1.14.19.3). Catalysed by acyl-CoA 6-desaturase (Delta-6 desaturase): FADS2.
- Stearoyl-CoA => Octadecanoic acid. Stearoyl-CoA + H2O <=> CoA + Octadecanoic acid (R08174, EC 3.1.2.2). Catalysed by acyl-coenzyme A thioesterase 1/2/4: 100670605, ACOT4; acyl-coenzyme A thioesterase 7: ACOT7.
- Eicosanoyl-CoA => Icosanoic acid. Eicosanoyl-CoA + H2O <=> CoA + Icosanoic acid (R08175, EC 3.1.2.2). Catalysed by acyl-coenzyme A thioesterase 1/2/4: 100670605, ACOT4.
- (9Z,12Z,15Z,18Z,21Z)-Tetracosapentaenoyl-CoA => (6Z,9Z,12Z,15Z,18Z,21Z)-Tetracosahexaenoyl-CoA. (9Z,12Z,15Z,18Z,21Z)-Tetracosapentaenoyl-CoA + 2 Ferrocytochrome b5 + Oxygen + 2 H+ <=> (6Z,9Z,12Z,15Z,18Z,21Z)-Tetracosahexaenoyl-CoA + 2 Ferricytochrome b5 + 2 H2O (R11110, EC 1.14.19.3). Catalysed by acyl-CoA 6-desaturase (Delta-6 desaturase): FADS2.
- (9Z,12Z,15Z,18Z)-Tetracosatetraenoyl-CoA => (6Z,9Z,12Z,15Z,18Z)-Tetracosapentaenoyl-CoA. (9Z,12Z,15Z,18Z)-Tetracosatetraenoyl-CoA + 2 Ferrocytochrome b5 + Oxygen + 2 H+ <=> (6Z,9Z,12Z,15Z,18Z)-Tetracosapentaenoyl-CoA + 2 Ferricytochrome b5 + 2 H2O (R11111, EC 1.14.19.3). Catalysed by acyl-CoA 6-desaturase (Delta-6 desaturase): FADS2.
- Icosenoyl-CoA => (8Z,11Z)-Icosadienoyl-CoA. Icosenoyl-CoA + 2 Ferrocytochrome b5 + Oxygen + 2 H+ <=> (8Z,11Z)-Icosadienoyl-CoA + 2 Ferricytochrome b5 + 2 H2O (R12168, EC 1.14.19.3). Catalysed by acyl-CoA 6-desaturase (Delta-6 desaturase): FADS2.
- (8Z,11Z)-Icosadienoyl-CoA => (5Z,8Z,11Z)-Icosatrienoyl-CoA. (8Z,11Z)-Icosadienoyl-CoA + 2 Ferrocytochrome b5 + Oxygen + 2 H+ <=> (5Z,8Z,11Z)-Icosatrienoyl-CoA + 2 Ferricytochrome b5 + 2 H2O (R12169, EC 1.14.19.44). Catalysed by acyl-CoA (8-3)-desaturase (Delta-5 desaturase): FADS1 (100677495).
- (11Z,14Z,17Z)-Icosatrienoyl-CoA => (8Z,11Z,14Z,17Z)-Icosatetraenoyl-CoA. (11Z,14Z,17Z)-Icosatrienoyl-CoA + 2 Ferrocytochrome b5 + Oxygen + 2 H+ <=> (8Z,11Z,14Z,17Z)-Icosatetraenoyl-CoA + 2 Ferricytochrome b5 + 2 H2O (R12170, EC 1.14.19.3). Catalysed by acyl-CoA 6-desaturase (Delta-6 desaturase): FADS2.
- (8Z,11Z,14Z,17Z)-Icosatetraenoyl-CoA => (5Z,8Z,11Z,14Z,17Z)-Icosapentaenoyl-CoA. (8Z,11Z,14Z,17Z)-Icosatetraenoyl-CoA + 2 Ferrocytochrome b5 + Oxygen + 2 H+ <=> (5Z,8Z,11Z,14Z,17Z)-Icosapentaenoyl-CoA + 2 Ferricytochrome b5 + 2 H2O (R11060, EC 1.14.19.44). Catalysed by acyl-CoA (8-3)-desaturase (Delta-5 desaturase): FADS1.
- (5Z,8Z,11Z,14Z,17Z)-Icosapentaenoyl-CoA => (5Z,8Z,11Z,14Z,17Z)-Icosapentaenoic acid. (5Z,8Z,11Z,14Z,17Z)-Icosapentaenoyl-CoA + H2O <=> CoA + (5Z,8Z,11Z,14Z,17Z)-Icosapentaenoic acid (R08179, EC 3.1.2.2). Catalysed by acyl-coenzyme A thioesterase 1/2/4: 100670605, ACOT4.
- (11Z,14Z)-Icosadienoyl-CoA => 8,11,14-Eicosatrienoyl-CoA. (11Z,14Z)-Icosadienoyl-CoA + 2 Ferrocytochrome b5 + Oxygen + 2 H+ <=> 8,11,14-Eicosatrienoyl-CoA + 2 Ferricytochrome b5 + 2 H2O (R12171, EC 1.14.19.3). Catalysed by acyl-CoA 6-desaturase (Delta-6 desaturase): FADS2.
- 8,11,14-Eicosatrienoyl-CoA => Dihomo-gamma-linolenate. 8,11,14-Eicosatrienoyl-CoA + H2O <=> CoA + Dihomo-gamma-linolenate (R08182, EC 3.1.2.2). Catalysed by acyl-coenzyme A thioesterase 1/2/4: 100670605, ACOT4.
- 8,11,14-Eicosatrienoyl-CoA => Arachidonyl-CoA. 8,11,14-Eicosatrienoyl-CoA + 2 Ferrocytochrome b5 + Oxygen + 2 H+ <=> Arachidonyl-CoA + 2 Ferricytochrome b5 + 2 H2O (R11059, EC 1.14.19.44). Catalysed by acyl-CoA (8-3)-desaturase (Delta-5 desaturase): FADS1.
- Arachidonyl-CoA => Arachidonate. Arachidonyl-CoA + H2O <=> CoA + Arachidonate (R08183, EC 3.1.2.2). Catalysed by acyl-coenzyme A thioesterase 1/2/4: 100670605, ACOT4.
- Palmitoyl-CoA => Sapienoyl-CoA. Palmitoyl-CoA + 2 Ferrocytochrome b5 + Oxygen + 2 H+ <=> Sapienoyl-CoA + 2 Ferricytochrome b5 + 2 H2O (R12172, EC 1.14.19.3). Catalysed by acyl-CoA 6-desaturase (Delta-6 desaturase): FADS2.
- Palmitoyl-CoA => Palmitoleoyl-CoA. Palmitoyl-CoA + 2 Ferrocytochrome b5 + Oxygen + 2 H+ <=> Palmitoleoyl-CoA + 2 Ferricytochrome b5 + 2 H2O (R12173, EC 1.14.19.1). Catalysed by stearoyl-CoA desaturase (Delta-9 desaturase): SCD, SCD5.

Other genes on the map:
- ELOVL1 (100667896): elongation of very long chain fatty acids protein 1 [K10247; EC 2.3.1.199]
- ELOVL2 (100677669): elongation of very long chain fatty acids protein 2 [K10205; EC 2.3.1.199]
- ELOVL3 (100662376): elongation of very long chain fatty acids protein 3 [K10248; EC 2.3.1.199]
- ELOVL4 (100654940): elongation of very long chain fatty acids protein 4 [K10249; EC 2.3.1.199]
- ELOVL5 (100669438): elongation of very long chain fatty acids protein 5 isoform X1 [K10244; EC 2.3.1.199]
- ELOVL7 (100657711): elongation of very long chain fatty acids protein 7 [K10250; EC 2.3.1.199]
- BAAT (100670223): bile acid-CoA:amino acid N-acyltransferase [K00659; EC 2.3.1.65, 3.1.2.27, 3.1.2.2]
- 100654296: acyl-coenzyme A amino acid N-acyltransferase 2-like [K00659; EC 2.3.1.65, 3.1.2.27, 3.1.2.2]

Compounds on the reference map, across all species:
Palmitoyl-CoA; Arachidonate; Hexadecanoic acid; Stearoyl-CoA; Oleoyl-CoA; (9Z)-Octadecenoic acid; Oleoyl-[acyl-carrier protein]; Octadecanoic acid; Linoleate; Eicosanoyl-CoA; Linoleoyl-CoA; Arachidonyl-CoA; gamma-Linolenoyl-CoA; Dihomo-gamma-linolenate; 8,11,14-Eicosatrienoyl-CoA; Octadecanoyl-[acyl-carrier protein]; Hexadecanoyl-[acp]; Icosanoic acid; (6Z,9Z,12Z)-Octadecatrienoic acid; (9Z,12Z,15Z)-Octadecatrienoic acid; (5Z,8Z,11Z,14Z,17Z)-Icosapentaenoic acid; (4Z,7Z,10Z,13Z,16Z,19Z)-Docosahexaenoic acid; Docosanoic acid; Erucic acid; Tetracosanoic acid; (15Z)-Tetracosenoic acid; Linoleoyl-[acyl-carrier protein]; alpha-Linolenoyl-ACP; (9Z,12Z,15Z)-Octadecatrienoyl-CoA; (6Z,9Z,12Z,15Z)-Octadecatetraenoyl-CoA; (8Z,11Z,14Z,17Z)-Icosatetraenoyl-CoA; (5Z,8Z,11Z,14Z,17Z)-Icosapentaenoyl-CoA; (7Z,10Z,13Z,16Z,19Z)-Docosapentaenoyl-CoA; (9Z,12Z,15Z,18Z,21Z)-Tetracosapentaenoyl-CoA; (6Z,9Z,12Z,15Z,18Z,21Z)-Tetracosahexaenoyl-CoA; (4Z,7Z,10Z,13Z,16Z,19Z)-Docosahexaenoyl-CoA; (7Z,10Z,13Z,16Z)-Docosatetraenoyl-CoA; (9Z,12Z,15Z,18Z)-Tetracosatetraenoyl-CoA; (6Z,9Z,12Z,15Z,18Z)-Tetracosapentaenoyl-CoA; (4Z,7Z,10Z,13Z,16Z)-Docosapentaenoyl-CoA; (11Z,14Z,17Z)-Icosatrienoyl-CoA; (11Z,14Z)-Icosadienoyl-CoA; (7Z,10Z,13Z,16Z,19Z)-Docosapentaenoic acid; Icosatrienoic acid; Icosadienoic acid; Icosenoic acid; Adrenic acid; Docosanoyl-CoA; Tetracosanoyl-CoA; Icosenoyl-CoA; Docosenoyl-CoA; Tetracosenoyl-CoA; (13Z,16Z)-Docosadienoic acid; (13Z,16Z)-Docosadienoyl-CoA; Ximenoyl-CoA; Palmitoleoyl-CoA; Cerotoyl-CoA; Montanoyl-CoA; (6Z,9Z)-Octadecadienoyl-CoA; (8Z,11Z)-Icosadienoyl-CoA; (5Z,8Z,11Z)-Icosatrienoyl-CoA; (7Z,10Z,13Z)-Docosatrienoyl-CoA; Sapienoyl-CoA; cis-Vaccenoyl-CoA; Paullinoyl-CoA; (11Z,14Z,17Z,20Z,23Z)-Hexacosapentaenoyl-CoA; (13Z,16Z,19Z,22Z,25Z)-Octacosapentaenoyl-CoA; (8Z,11Z,14Z,17Z,20Z,23Z)-Hexacosahexaenoyl-CoA; (10Z,13Z,16Z,19Z,22Z,25Z)-Octacosahexaenoyl-CoA; (11Z,14Z,17Z,20Z)-Hexacosatetraenoyl-CoA; (13Z,16Z,19Z,22Z)-Octacosatetraenoyl-CoA; (8Z,11Z,14Z,17Z,20Z)-Hexacosapentaenoyl-CoA; (10Z,13Z,16Z,19Z,22Z)-Octacosapentaenoyl-CoA; (6Z,9Z)-Hexadecadienoyl-CoA

Name of this pathway: Biosynthesis of unsaturated fatty acids - Loxodonta africana (African savanna elephant)
KEGG pathway lav01040
Class: Metabolism > Lipid metabolism

Modules complete in this genome:
- Fatty acid elongation in endoplasmic reticulum (M00415)
- beta-Oxidation, peroxisome, VLCFA (M00861)
